A KEGG organism pathway
Organism: Pistricoccus aurantiacus (Prokaryotes > Bacteria > other Gammaproteobacteria > Pistricoccus)
Projected from a reference pathway through KEGG orthologs, so not all of it need apply to this organism.

Genes:
- FGL86_15210: transcription-repair coupling factor [K03723; EC 5.6.2.4]
- uvrA (FGL86_02330): excinuclease ABC subunit UvrA [K03701]
- uvrB (FGL86_13170): excinuclease ABC subunit UvrB [K03702]
- uvrC (FGL86_12185): excinuclease ABC subunit UvrC [K03703]
- uvrD (FGL86_04040): DNA helicase II [K03657; EC 5.6.2.4]
- FGL86_14370: ATP-dependent helicase [K03657; EC 5.6.2.4]
- polA (FGL86_07185): DNA polymerase I [K02335; EC 2.7.7.7]
- ligA (FGL86_01755): NAD-dependent DNA ligase LigA [K01972; EC 6.5.1.2]
- ligB (FGL86_11795): NAD-dependent DNA ligase LigB [K01972; EC 6.5.1.2]
- FGL86_07685: ATP-dependent DNA helicase [K10844; EC 5.6.2.3]

Name of this pathway: Nucleotide excision repair - Pistricoccus aurantiacus
KEGG pathway paur03420
Class: Genetic Information Processing > Replication and repair

Nucleotide excision repair (NER) is a mechanism to recognize and repair bulky DNA damage caused by compounds, environmental carcinogens, and exposure to UV-light. In humans hereditary defects in the NER pathway are linked to at least three diseases: xeroderma pigmentosum (XP), Cockayne syndrome (CS), and trichothiodystrophy (TTD). The repair of damaged DNA involves at least 30 polypeptides within two different sub-pathways of NER known as transcription-coupled repair (TCR-NER) and global genome repair (GGR-NER). TCR refers to the expedited repair of lesions located in the actively transcribed strand of genes by RNA polymerase II (RNAP II). In GGR-NER the first step of damage recognition involves XPC-hHR23B complex together with XPE complex (in prokaryotes, uvrAB complex). The following steps of GGR-NER and TCR-NER are similar.
